DNA replication in Pseudozyma flocculosa

Class: Genetic information processing. Proteins placed by automatic annotation (unreviewed entries).

Member: ribonucleoside-diphosphate reductase (EC 1.17.4.1). Genes: PSFLO_06529 (A0A5C3FBK7)
  a 2'-deoxyribonucleoside 5'-diphosphate + [thioredoxin]-disulfide + H2O = a ribonucleoside 5'-diphosphate + [thioredoxin]-dithiol [RHEA:23252]
